Organism: Cecembia lonarensis LW9. Proteins placed by automatic annotation (unreviewed entries).

Sub-pathway: isopentenyl diphosphate from 1-deoxy-D-xylulose 5-phosphate
Step 1 of 6: 1-deoxy-D-xylulose-5-phosphate reductoisomerase (EC 1.1.1.267). Genes: dxr (B879_02110, K1LYW4)
  2-C-methyl-D-erythritol 4-phosphate + NADP(+) = 1-deoxy-D-xylulose 5-phosphate + NADPH + H(+) [RHEA:13717]
Step 2 of 6: 2-C-methyl-D-erythritol 4-phosphate cytidylyltransferase (EC 2.7.7.60). Genes: ispD1 (B879_03176, K1KVQ7)
  2-C-methyl-D-erythritol 4-phosphate + CTP + H(+) = 4-CDP-2-C-methyl-D-erythritol + diphosphate [RHEA:13429]
Step 3 of 6: 4-(cytidine 5'-diphospho)-2-C-methyl-D-erythritol kinase (EC 2.7.1.148). Genes: ispE (B879_01353, K1L5M1)
  4-CDP-2-C-methyl-D-erythritol + ATP = 4-CDP-2-C-methyl-D-erythritol 2-phosphate + ADP + H(+) [RHEA:18437]
Step 4 of 6: 2-C-methyl-D-erythritol 2,4-cyclodiphosphate synthase (EC 4.6.1.12). Genes: ispF (B879_01228, K1L0Z5)
  4-CDP-2-C-methyl-D-erythritol 2-phosphate = 2-C-methyl-D-erythritol 2,4-cyclic diphosphate + CMP [RHEA:23864]
Step 5 of 6: (E)-4-hydroxy-3-methylbut-2-enyl-diphosphate synthase (flavodoxin) (EC 1.17.7.3); (E)-4-hydroxy-3-methylbut-2-enyl-diphosphate synthase (ferredoxin) (EC 1.17.7.1). Genes: ispG (B879_02597, K1L9G5)
  (2E)-4-hydroxy-3-methylbut-2-enyl diphosphate + oxidized [flavodoxin] + H2O + 2 H(+) = 2-C-methyl-D-erythritol 2,4-cyclic diphosphate + reduced [flavodoxin] [RHEA:43604]
  (2E)-4-hydroxy-3-methylbut-2-enyl diphosphate + 2 oxidized [2Fe-2S]-[ferredoxin] + H2O = 2-C-methyl-D-erythritol 2,4-cyclic diphosphate + 2 reduced [2Fe-2S]-[ferredoxin] + H(+) [RHEA:26119]
Step 6 of 6: 4-hydroxy-3-methylbut-2-enyl diphosphate reductase (EC 1.17.7.4). Genes: ispH_1 (B879_01900, K1LGR5)
  isopentenyl diphosphate + 2 oxidized [2Fe-2S]-[ferredoxin] + H2O = (2E)-4-hydroxy-3-methylbut-2-enyl diphosphate + 2 reduced [2Fe-2S]-[ferredoxin] + 2 H(+) [RHEA:24488]
  dimethylallyl diphosphate + 2 oxidized [2Fe-2S]-[ferredoxin] + H2O = (2E)-4-hydroxy-3-methylbut-2-enyl diphosphate + 2 reduced [2Fe-2S]-[ferredoxin] + 2 H(+) [RHEA:24825]
Step 6 of 6: 4-hydroxy-3-methylbut-2-enyl diphosphate reductase (EC 1.17.7.4). Genes: ispH_2 (B879_03212, K1L078)
  dimethylallyl diphosphate + 2 oxidized [2Fe-2S]-[ferredoxin] + H2O = (2E)-4-hydroxy-3-methylbut-2-enyl diphosphate + 2 reduced [2Fe-2S]-[ferredoxin] + 2 H(+) [RHEA:24825]
  isopentenyl diphosphate + 2 oxidized [2Fe-2S]-[ferredoxin] + H2O = (2E)-4-hydroxy-3-methylbut-2-enyl diphosphate + 2 reduced [2Fe-2S]-[ferredoxin] + 2 H(+) [RHEA:24488]

Pathway: isopentenyl diphosphate biosynthesis via DXP pathway (isoprenoid biosynthesis) in Cecembia lonarensis LW9.
